UMP biosynthesis via salvage pathway in Haloferax marisrubri

Class: Pyrimidine metabolism. Proteins placed by automatic annotation (unreviewed entries).

Sub-pathway: UMP from uracil
Step 1 of 1: uracil phosphoribosyltransferase (EC 2.4.2.9). Genes: upp (AUR65_004185, A0A2P4NV47)
  UMP + diphosphate = 5-phospho-alpha-D-ribose 1-diphosphate + uracil [RHEA:13017]

Sub-pathway: UMP from uridine
Step 1 of 1: uridine/cytidine kinase (EC 2.7.1.48). Genes: udk (AUR65_004990, A0A2P4NTJ9)
  uridine + ATP = UMP + ADP + H(+) [RHEA:16825]
  cytidine + ATP = CMP + ADP + H(+) [RHEA:24674]
